Organism: Erythrobacter insulae. Proteins placed by automatic annotation (unreviewed entries).

Sub-pathway: phenylpyruvate from prephenate
Step 1 of 1: prephenate dehydratase (EC 4.2.1.51). Genes: FGU71_07755 (A0A547PCA4)
  prephenate + H(+) = 3-phenylpyruvate + CO2 + H2O [RHEA:21648]

Pathway: L-phenylalanine biosynthesis (amino-acid biosynthesis) in Erythrobacter insulae.
